Protein glycosylation in Giardia lamblia ATCC 50803

Class: Protein modification. Proteins placed by automatic annotation (unreviewed entries).

Member: UDP-N-acetylglucosamine--dolichyl-phosphate N-acetylglucosaminephosphotransferase (EC 2.7.8.15). Genes: GL50803_0015889 (A8BTW2)
  a di-trans,poly-cis-dolichyl phosphate + UDP-N-acetyl-alpha-D-glucosamine = an N-acetyl-alpha-D-glucosaminyl-diphospho-di-trans,poly-cis-dolichol + UMP [RHEA:13289]
Member: dolichyl-diphosphooligosaccharide--protein glycotransferase (EC 2.4.99.18). Genes: GL50803_00137685 (A8BET5)
  a di-trans,poly-cis-dolichyl diphosphooligosaccharide + L-asparaginyl-[protein] = N(4)-(oligosaccharide-(1->4)-N-acetyl-beta-D-glucosaminyl-(1->4)-N-acetyl-beta-D-glucosaminyl)-L-asparaginyl-[protein] + a di-trans,poly-cis-dolichyl diphosphate + H(+) [RHEA:22980]
Other members. Genes: GL50803_0061575 (A0A644EYV3), GL50803_0012081 (A0A644F455)
